Pathway: Homologous recombination - Bartonella heixiaziensis
KEGG pathway bhx03440
Organism: Bartonella heixiaziensis (Prokaryotes > Bacteria > Alphaproteobacteria > Bartonella)
Projected from a reference pathway through KEGG orthologs, so not all of it need apply to this organism.
Only part of this genome's gene assignments is listed here.
Class: Genetic Information Processing > Replication and repair

Genes:
  ruvC (ACRPOS_007680): crossover junction endodeoxyribonuclease RuvC [K01159; EC 3.1.21.10]
  polA (ACRPOS_008605): DNA polymerase I [K02335; EC 2.7.7.7]
  dnaE (ACRPOS_004385): DNA polymerase III subunit alpha [K02337; EC 2.7.7.7]
  dnaN (ACRPOS_000010): DNA polymerase III subunit beta [K02338; EC 2.7.7.7]
  dnaQ (ACRPOS_008600): DNA polymerase III subunit epsilon [K02342; EC 2.7.7.7]
  recA (ACRPOS_004575): recombination protein RecA [K03553]
  recO (ACRPOS_001980): DNA repair protein RecO (recombination protein O) [K03584]
  recN (ACRPOS_005260): DNA repair protein RecN (Recombination protein N) [K03631]
  recG (ACRPOS_004390): ATP-dependent DNA helicase RecG [K03655; EC 5.6.2.4]
